Organism: Pseudoruegeria aquimaris. Proteins placed by automatic annotation (unreviewed entries).

Sub-pathway: thiamine phosphate from 4-amino-2-methyl-5-diphosphomethylpyrimidine and 4-methyl-5-(2-phosphoethyl)-thiazole
Step 1 of 1: thiamine phosphate synthase (EC 2.5.1.3). Genes: thiE (PSA7680_01727, A0A1Y5SAS9)
  4-methyl-5-(2-phosphooxyethyl)-thiazole + 4-amino-2-methyl-5-(diphosphooxymethyl)pyrimidine + H(+) = thiamine phosphate + diphosphate [RHEA:22328]
  2-[(2R,5Z)-2-carboxy-4-methylthiazol-5(2H)-ylidene]ethyl phosphate + 4-amino-2-methyl-5-(diphosphooxymethyl)pyrimidine + 2 H(+) = thiamine phosphate + CO2 + diphosphate [RHEA:47844]
  2-(2-carboxy-4-methylthiazol-5-yl)ethyl phosphate + 4-amino-2-methyl-5-(diphosphooxymethyl)pyrimidine + 2 H(+) = thiamine phosphate + CO2 + diphosphate [RHEA:47848]

Not placed at a step:
Member: thiazole synthase (EC 2.8.1.10). Genes: thiG (PSA7680_01726, A0A1Y5SAE7)
  [ThiS sulfur-carrier protein]-C-terminal-Gly-aminoethanethioate + 2-iminoacetate + 1-deoxy-D-xylulose 5-phosphate = [ThiS sulfur-carrier protein]-C-terminal Gly-Gly + 2-[(2R,5Z)-2-carboxy-4-methylthiazol-5(2H)-ylidene]ethyl phosphate + 2 H2O + H(+) [RHEA:26297]
Member: aminopyrimidine aminohydrolase (EC 3.5.99.2). Genes: tenA (PSA7680_01730, A0A1Y5SEI3)
  4-amino-5-aminomethyl-2-methylpyrimidine + H2O = 4-amino-5-hydroxymethyl-2-methylpyrimidine + NH4(+) [RHEA:31799]
  thiamine + H2O = 5-(2-hydroxyethyl)-4-methylthiazole + 4-amino-5-hydroxymethyl-2-methylpyrimidine + H(+) [RHEA:17509]
Other members. Genes: thiD (PSA7680_01723, A0A1Y5SA67)

Pathway: thiamine diphosphate biosynthesis (cofactor biosynthesis) in Pseudoruegeria aquimaris.
